Acarbose and validamycin biosynthesis - Marvinbryantia formatexigens
KEGG pathway mfor00525
Organism: Marvinbryantia formatexigens (Prokaryotes > Bacteria > Clostridia > Marvinbryantia)
Genes are placed on KEGG's reference pathway by orthology. The organism may not use every step.
Class: Metabolism > Biosynthesis of other secondary metabolites

Reactions
* D-Glucose 1-phosphate => dTDP-glucose. dTTP + D-Glucose 1-phosphate <=> Diphosphate + dTDP-glucose (R02328, EC 2.7.7.24). Catalysed by glucose-1-phosphate thymidylyltransferase: rfbA (NQ534_03950).
* dTDP-glucose => dTDP-4-oxo-6-deoxy-D-glucose. dTDP-glucose <=> dTDP-4-oxo-6-deoxy-D-glucose + H2O (R06513, EC 4.2.1.46). Catalysed by dTDP-glucose 4,6-dehydratase: rfbB (NQ534_03955).

Compounds on the reference map, across all species
D-Glucose 1-phosphate; dTDP-glucose; dTDP-4-amino-4,6-dideoxy-D-glucose; Acarbose; dTDP-4-oxo-6-deoxy-D-glucose; Validamycin A; 2-epi-5-epi-Valiolone; 2-epi-5-epi-Valiolone 7-phosphate; 5-epi-Valiolone 7-phosphate; 5-epi-Valiolone; 2-Keto-5-epi-valiolone; Valienone; Valienone 7-phosphate; Salbostatin; Cetoniacytone A; Validoxylamine A; alpha-D-Sedoheptulopyranose 7-phosphate; Acarbose 7IV-phosphate; 5-epi-Valiolol 7-phosphate; 1-epi-Valienol 7-phosphate; 1,7-Diphospho-1-epi-valienol; NDP-1-epi-valienol 7-phosphate; dTDP-acarviose-7-phosphate; 1-epi-Valienol 1-phosphate; NDP-1-epi-valienol; Salbostatin 6'-phosphate; Validamine 7-phosphate; Validone 7-phosphate; Validoxylamine A 7'-phosphate; 2-Amino-5-epi-valiolone; 2-Aminovalienone; Cetoniacytone B; Validamycin B; Valienol 1-phosphate; GDP-valienol; Valienol 7-phosphate

Related pathways
* Pentose phosphate pathway; Amino sugar and nucleotide sugar metabolism
